Pathway: Integrated stress response (ISR) signaling pathway - Mycobacterium kokjensenii
KEGG pathway mkk04156
Organism: Mycobacterium kokjensenii (Prokaryotes > Bacteria > Actinomycetota > Mycolicibacter)
Derived from the reference map by orthology, which does not show that the pathway is active here.
Only part of this genome's gene assignments is listed here.
Class: Cellular Processes > Cell growth and death

## Genes
* dnaK (MU0083_000283): molecular chaperone DnaK [K04043]
* groL (MU0083_000382): chaperonin GroEL [K04077; EC 5.6.1.7]
* groL (MU0083_002985): chaperonin GroEL [K04077; EC 5.6.1.7]
* htpG (MU0083_001419): molecular chaperone HtpG [K04079]
